Lipopolysaccharide Biosynthesis / Recycling in Noviherbaspirillum autotrophicum TSA66
Subsystem of EMBL GEMs Noviherbaspirillum autotrophicum TSA66, a genome-scale metabolic model of Noviherbaspirillum autotrophicum TSA66. It holds 41 reactions and 30 genes.
The model file names no subsystems; reactions are grouped by the subsystem or pathway that their identifiers have in BiGG, VMH, KEGG or MetaCyc, so a group may be only a fragment of its pathway.

reaction | equation | compartment | EC | gene rule | PMID
KDOPS: 3-deoxy -D-manno-octulosonic -acid 8-phosphate synthase | D-Arabinose 5-phosphate + H2O + Phosphoenolpyruvate → 3-Deoxy-D-manno-octulosonate 8-phosphate + Phosphate | cytosol | 2.5.1.55 | WP_040039681.1 | -
KDOPP: 3-deoxy-manno-octulosonate-8-phosphatase | H2O + 3-Deoxy-D-manno-octulosonate 8-phosphate → 3-Deoxy-D-manno-2-octulosonate + Phosphate | cytosol | 3.1.3.45 | WP_040039230.1 | -
KDOCT2: 3-deoxy-manno-octulosonate cytidylyltransferase | CTP + 3-Deoxy-D-manno-2-octulosonate → CMP-3-deoxy-D-manno-octulosonate + Diphosphate | cytosol | 2.7.7.38 | WP_040039381.1 | -
MOAT: 3-deoxy-D-manno-octulosonic acid transferase | CMP-3-deoxy-D-manno-octulosonate + 2,3,2'3'-Tetrakis(beta-hydroxymyristoyl)-D-glucosaminyl-1,6-beta-D-glucosamine 1,4'-bisphosphate → CMP + H+ + KDO-lipid IV(A) | cytosol | 2.4.99.12 | WP_040040544.1 | -
MOAT2: 3-deoxy-D-manno-octulosonic acid transferase | CMP-3-deoxy-D-manno-octulosonate + KDO-lipid IV(A) → CMP + H+ + KDO(2)-lipid IV(A) | cytosol | 2.4.99.13 | WP_040040544.1 | -
EDTXS1: Endotoxin Synthesis (lauroyl transferase) | Dodecanoyl-ACP (n-C12:0ACP) + KDO(2)-lipid IV(A) → Acyl carrier protein + KDO(2)-lipid IV(A) with laurate | cytosol | 2.3.1.241 | WP_040041581.1 | -
UAGAAT: UDP-N-acetylglucosamine acyltransferase | (R)-3-Hydroxytetradecanoyl-[acyl-carrier protein] + UDP-N-acetyl-D-glucosamine ⇌ Acyl carrier protein + UDP-3-O-(3-hydroxytetradecanoyl)-N-acetylglucosamine | cytosol | 2.3.1.129 | WP_040041252.1 or (WP_040041252.1 and WP_040041346.1) | -
UHGADA: UDP-3-O-acetylglucosamine deacetylase | H2O + UDP-3-O-(3-hydroxytetradecanoyl)-N-acetylglucosamine → Acetate + UDP-3-O-(3-hydroxytetradecanoyl)-D-glucosamine | cytosol | 3.5.1.108 | WP_040040669.1 | -
U23GAAT: UDP-3-O-(3-hydroxymyristoyl)glucosamine acyltransferase | (R)-3-Hydroxytetradecanoyl-[acyl-carrier protein] + UDP-3-O-(3-hydroxytetradecanoyl)-D-glucosamine → Acyl carrier protein + H+ + UDP-2,3-bis(3-hydroxytetradecanoyl)glucosamine | cytosol | 2.3.1.191 | WP_040041254.1 | -
LPADSS: Lipid A disaccaride synthase | 2,3-Bis(3-hydroxytetradecanoyl)-beta-D-glucosaminyl 1-phosphate + UDP-2,3-bis(3-hydroxytetradecanoyl)glucosamine → H+ + Lipid A Disaccharide + UDP | cytosol | 2.4.1.182 | WP_040041251.1 | -
TDSK: Tetraacyldisaccharide 4'kinase | ATP + Lipid A Disaccharide → ADP + H+ + 2,3,2'3'-Tetrakis(beta-hydroxymyristoyl)-D-glucosaminyl-1,6-beta-D-glucosamine 1,4'-bisphosphate | cytosol | 2.7.1.130 | WP_084199340.1 | -
USHD: UDP-sugar hydrolase | H2O + UDP-2,3-bis(3-hydroxytetradecanoyl)glucosamine → 2 H+ + 2,3-Bis(3-hydroxytetradecanoyl)-beta-D-glucosaminyl 1-phosphate + UMP | cytosol | 3.6.1.54 | WP_040038548.1 or WP_040040871.1 | -
EDTXS2: Endotoxin Synthesis (myristoyl transferase) | KDO(2)-lipid IV(A) with laurate + Myristoyl-ACP (n-C14:0ACP) → Acyl carrier protein + KDO(2)-lipid (A) | cytosol | 2.3.1.243 | - | -
HEPT1: Heptosyltransferase I (LPS core synthesis) | ADP-L-glycero-D-manno-heptose + KDO(2)-lipid (A) → ADP + H+ + Heptosyl-kdo2-lipidA | cytosol | 2.4 | WP_040040546.1 | -
HEPT2: Heptosyltransferase II (LPS core synthesis) | ADP-L-glycero-D-manno-heptose + Heptosyl-kdo2-lipidA → ADP + H+ + Heptosyl-heptosyl-kdo2-lipidA | cytosol | 2 | WP_040040176.1 | -
GLCTR4: Glucosyltransferase (LPS core synthesis) (glucosyl-(1->4Hep1)-heptosyl-(1->3)-heptosyl-(1->5)-kdo2-lipidA) | Heptosyl-heptosyl-kdo2-lipidA + UDPglucose → H+ + UDP + Glucosyl-heptosyl-heptosyl-kdo2-lipidA | cytosol | - | - | -
HEPT5: Heptosyltransferase (LPS core synthesis) (heptosyl-(1->3Hep2)-glucosyl-(1->4Hep1)-heptosyl-(1->3)-heptosyl-(1->5)-kdo2-lipidA) | ADP-L-glycero-D-manno-heptose + Glucosyl-heptosyl-heptosyl-kdo2-lipidA → ADP + H+ + Heptosyl-glucosyl-heptosyl-heptosyl-kdo2-lipidA | cytosol | - | - | -
GM1LIPAabcpp: Geobacter metallireucens modelified lipid A transport via ABC system (periplasm) | ATP [cytosol] + H2O [cytosol] + Heptosyl-glucosyl-heptosyl-heptosyl-kdo2-lipidA [cytosol] → ADP [cytosol] + H+ [cytosol] + Phosphate [cytosol] + Heptosyl-glucosyl-heptosyl-heptosyl-kdo2-lipidA [periplasm] | several | - | WP_040038815.1 | -
LA4NTGM1pp: 4-amino-4-deoxy-L-arabinotransferase (LPS lipid A modification, periplasmic face of membrane)) | Undecaprenyl phosphate-4-amino-4-deoxy-L-arabinose + Heptosyl-glucosyl-heptosyl-heptosyl-kdo2-lipidA → Undecaprenyl phosphate + 4-Amino-4-deoxy-L-arabinose modified core oligosaccharide lipid A (G. metallireducens, variant 1) | periplasm | - | WP_040039639.1 | -
GM1LIPAabctex: G. metallireducens core lipid A transport via ABC system (periplasm to extracellular) | ATP [cytosol] + H2O [cytosol] + 4-Amino-4-deoxy-L-arabinose modified core oligosaccharide lipid A (G. metallireducens, variant 1) [periplasm] → ADP [cytosol] + H+ [cytosol] + Phosphate [cytosol] + 4-Amino-4-deoxy-L-arabinose modified core oligosaccharide lipid A (G. metallireducens, variant 1) [extracellular space] | several | - | - | -
UDCPPtppi: Undecaprenyl phosphate transport (cytoplasm to periplasm) | Undecaprenyl phosphate [periplasm] → Undecaprenyl phosphate [cytosol] | several | - | - | -
UPLA4FNT: Undecaprenyl phosphate-L-Ara4FN transferase | Undecaprenyl phosphate + Uridine 5''-diphospho-{beta}-4-deoxy-4-formamido-L-arabinose → Undecaprenyl phosphate-4-amino-4-formyl-L-arabinose + UDP | cytosol | - | WP_040039642.1 | -
UPLA4FNF: Undecaprenyl phosphate-L-Ara4FN formylase | H2O + Undecaprenyl phosphate-4-amino-4-formyl-L-arabinose → Formate + Undecaprenyl phosphate-4-amino-4-deoxy-L-arabinose | cytosol | - | WP_040039645.1 | -
ULA4Ntppi: Transport (cytoplasm to periplasm) | Undecaprenyl phosphate-4-amino-4-deoxy-L-arabinose [cytosol] → Undecaprenyl phosphate-4-amino-4-deoxy-L-arabinose [periplasm] | several | - | - | -
LIPAabcpp: Lipid A transport via ABC system (periplasm) | ATP [cytosol] + H2O [cytosol] + KDO(2)-lipid (A) [cytosol] → ADP [cytosol] + H+ [cytosol] + Phosphate [cytosol] + KDO(2)-lipid (A) [periplasm] | several | - | WP_040038815.1 or WP_040039931.1 | -
LIPAabctex: Lipid A transport via ABC system (periplasm to extracellular) | ATP [cytosol] + H2O [cytosol] + KDO(2)-lipid (A) [periplasm] → ADP [cytosol] + H+ [cytosol] + Phosphate [cytosol] + KDO(2)-lipid (A) [extracellular space] | several | - | - | -
PETNT161pp: Phosphoethanolamine transferase (c-C16:1) | KDO(2)-lipid (A) + Phosphatidylethanolamine (dihexadec-9enoyl, n-C16:1) → 1,2-Diacyl-sn-glycerol (dihexadec-9-enoyl, n-C16:1) + Phosphoethanolamine KDO(2)-lipid (A) | periplasm | - | WP_040039174.1 | -
ENLIPAtex: Phosphoethanolamine lipid A transport via vector (periplasm to extracellular) | Phosphoethanolamine KDO(2)-lipid (A) [periplasm] → Phosphoethanolamine KDO(2)-lipid (A) [extracellular space] | several | - | - | -
PETNT181pp: Phosphoethanolamine transferase (c-C16:1) | KDO(2)-lipid (A) + Phosphatidylethanolamine (dioctadec-11-enoyl, n-C18:1) → 1,2-Diacyl-sn-glycerol (dioctadec-11-enoyl, n-C18:1) + Phosphoethanolamine KDO(2)-lipid (A) | periplasm | - | WP_040039174.1 | -
EDTXS3: Endotoxin Synthesis (palmitoleoyl ACP) | Cis-hexadec-9-enoyl-[acyl-carrier protein] (n-C16:1) + KDO(2)-lipid IV(A) → Acyl carrier protein + KDO(2)-lipid IV(A) with palmitoleoyl | cytosol | - | WP_040041582.1 | -
EDTXS4: Endotoxin Synthesis (myristoyl transferase) | KDO(2)-lipid IV(A) with palmitoleoyl + Myristoyl-ACP (n-C14:0ACP) → Acyl carrier protein + Cold adapted KDO(2)-lipid (A) | cytosol | - | - | -
LIPACabcpp: Lipid (cold) A transport via ABC system (periplasm) | ATP [cytosol] + H2O [cytosol] + Cold adapted KDO(2)-lipid (A) [cytosol] → ADP [cytosol] + H+ [cytosol] + Phosphate [cytosol] + Cold adapted KDO(2)-lipid (A) [periplasm] | several | - | WP_040039931.1 | -
CLIPAtex: Cold lipid A transport via vector (periplasm to extracellular) | Cold adapted KDO(2)-lipid (A) [periplasm] → Cold adapted KDO(2)-lipid (A) [extracellular space] | several | - | - | -
S7PI: Sedoheptulose 7-phosphate isomerase | Sedoheptulose 7-phosphate → D-Glycero-D-manno-heptose 7-phosphate | cytosol | 5.3.1.28 | WP_040039766.1 or WP_040041646.1 | -
GMHEPK: D-glycero-D-manno-heptose 7-phosphate kinase | ATP + D-Glycero-D-manno-heptose 7-phosphate → ADP + D-Glycero-D-manno-heptose 1,7-bisphosphate + H+ | cytosol | - | WP_052452514.1 | -
GMHEPPA: D-glycero-D-manno-heptose 1,7-bisphosphate phosphatase | D-Glycero-D-manno-heptose 1,7-bisphosphate + H2O → D-Glycero-D-manno-heptose 1-phosphate + Phosphate | cytosol | - | WP_052452260.1 | -
GMHEPAT: D-glycero-D-manno-hepose 1-phosphate adenyltransferase | ATP + D-Glycero-D-manno-heptose 1-phosphate + H+ → ADP-D-glycero-D-manno-heptose + Diphosphate | cytosol | 2.7.7.70 | WP_052452514.1 | -
AGMHE: ADP-D-glycero-D-manno-heptose epimerase | ADP-D-glycero-D-manno-heptose → ADP-L-glycero-D-manno-heptose | cytosol | 5.1.3.20 | - | -
UDPGDC: UDP-glucuronate C-4'' decarboxylase | NAD+ + UDP-D-glucuronate → CO2 + NADH + UDP-4-keto-pyranose | cytosol | 1.1.1.305 | WP_040039643.1 or WP_040039644.1 | -
UDPKAAT: UDP-4''-ketopentose:UDP-4-amino-4-deoxy-L-arabinose aminotransferase | L-Glutamate + UDP-4-keto-pyranose ⇌ 2-Oxoglutarate + Uridine 5''-diphospho-{beta}-4-deoxy-4-amino-L-arabinose | cytosol | 2.6.1.87 | WP_040039641.1 or WP_040040227.1 | -
ULA4NFT: UDP-L-Ara4N formyltransferase | 10-Formyltetrahydrofolate + Uridine 5''-diphospho-{beta}-4-deoxy-4-amino-L-arabinose → H+ + 5,6,7,8-Tetrahydrofolate + Uridine 5''-diphospho-{beta}-4-deoxy-4-formamido-L-arabinose | cytosol | 2.1.2.13 | WP_040039643.1 | -

Genes: WP_040041581.1, WP_040041582.1, WP_040038815.1, WP_052452514.1, WP_052452260.1, WP_040040546.1, WP_040040176.1, WP_040039381.1, WP_040039230.1, WP_040039681.1, WP_040039639.1, WP_040039931.1, WP_040041251.1, WP_040040544.1, WP_040039174.1, WP_040039766.1, WP_040041646.1, WP_084199340.1, WP_040041254.1, WP_040041252.1, WP_040041346.1, WP_040039643.1, WP_040039644.1, WP_040039641.1, WP_040040227.1, WP_040040669.1, WP_040039645.1, WP_040039642.1, WP_040038548.1, WP_040040871.1